# Protein translocation > peroxisome > importomer translocation system > receptor export system > Pex1-Pex6 subcomplex

Organism: Citrus clementina
Source: MapMan bin assignment (PLAZA 5.0)

Protein translocation > peroxisome > importomer translocation system > receptor export system > Pex1-Pex6 subcomplex > component Pex1 (1):
LOC18051901

Protein translocation > peroxisome > importomer translocation system > receptor export system > Pex1-Pex6 subcomplex > component Pex6 (1):
- LOC18049046 (peroxisome biogenesis protein 6)

Identifier: 23.4.1.5.1
Parent bin: Protein translocation > peroxisome > importomer translocation system > receptor export system
Child terms with annotated genes: Protein translocation > peroxisome > importomer translocation system > receptor export system > Pex1-Pex6 subcomplex > component Pex1 (1); Protein translocation > peroxisome > importomer translocation system > receptor export system > Pex1-Pex6 subcomplex > component Pex6 (1)
